Cell wall organisation > pectin > homogalacturonan > modification and degradation > pectin methylesterase
Carpinus fangiana, MapMan bin assignment (PLAZA 5.0)

Identifier: 21.3.1.2.1
Parent bin: Cell wall organisation > pectin > homogalacturonan > modification and degradation

Genes assigned to this bin (41):
Cfa002825 Cfa002828 Cfa002930 Cfa002931 Cfa002932 Cfa002942 Cfa002943 Cfa003167 Cfa003460 Cfa003461 Cfa004836 Cfa004851 Cfa004986 Cfa005768 Cfa005771 Cfa005885 Cfa005886 Cfa005887 Cfa006264 Cfa006655 Cfa006656 Cfa006761 Cfa006942 Cfa007587 Cfa008195
Cfa008196 Cfa008197 Cfa008550 Cfa010433 Cfa011192 Cfa012718 Cfa013612 Cfa014360 Cfa014919 Cfa014988 Cfa015308 Cfa015426 Cfa016225 Cfa018173 Cfa020214 Cfa022498
